A KEGG organism pathway
Organism: Momordica charantia (bitter melon) (Eukaryotes > Plants > Eudicots > Cucumber family)
Projected from a reference pathway through KEGG orthologs, so not all of it need apply to this organism.

Reaction sequence 1:
1) Phosphoenolpyruvate => Oxaloacetate. Orthophosphate + Oxaloacetate <=> H2O + Phosphoenolpyruvate + CO2 (R00345, EC 4.1.1.31). Catalysed by phosphoenolpyruvate carboxylase: 111016801, 111016802, PPC4 (111023897), PPC3 (111025911).
2) Oxaloacetate <=> (S)-Malate. (S)-Malate + NADP+ <=> Oxaloacetate + NADPH + H+ (R00343, EC 1.1.1.82). Catalysed by malate dehydrogenase (NADP+): 111010262.
3) (S)-Malate <=> Pyruvate + CO2. (S)-Malate + NADP+ <=> Pyruvate + CO2 + NADPH + H+ (R00216, EC 1.1.1.40). Catalysed by malate dehydrogenase (oxaloacetate-decarboxylating)(NADP+): NADP-ME2 (111004998), NADP-ME1 (111014522), 111018719, 111021036.
4) Pyruvate <=> Phosphoenolpyruvate. ATP + Pyruvate + Orthophosphate <=> AMP + Phosphoenolpyruvate + Diphosphate (R00206, EC 2.7.9.1). Catalysed by pyruvate, orthophosphate dikinase: PPDK (111009223).

Reaction sequence 2:
1) Pyruvate + Thiamin diphosphate => 2-(alpha-Hydroxyethyl)thiamine diphosphate. Pyruvate + Thiamin diphosphate <=> 2-(alpha-Hydroxyethyl)thiamine diphosphate + CO2 (R00014, EC 1.2.4.1). Catalysed by pyruvate dehydrogenase E1 component subunit alpha: 111019058, 111019280, 111025558; pyruvate dehydrogenase E1 component subunit beta: 111010736, MAB1 (111017478).
2) 2-(alpha-Hydroxyethyl)thiamine diphosphate + Enzyme N6-(lipoyl)lysine <=> [Dihydrolipoyllysine-residue acetyltransferase] S-acetyldihydrolipoyllysine + Thiamin diphosphate (R03270, EC 1.2.4.1). Catalysed by pyruvate dehydrogenase E1 component subunit alpha: 111019058, 111019280, 111025558; pyruvate dehydrogenase E1 component subunit beta: 111010736, MAB1.
3) [Dihydrolipoyllysine-residue acetyltransferase] S-acetyldihydrolipoyllysine <=> Acetyl-CoA + Enzyme N6-(dihydrolipoyl)lysine. Acetyl-CoA + Enzyme N6-(dihydrolipoyl)lysine <=> CoA + [Dihydrolipoyllysine-residue acetyltransferase] S-acetyldihydrolipoyllysine (R02569, EC 2.3.1.12). Catalysed by pyruvate dehydrogenase E2 component (dihydrolipoyllysine-residue acetyltransferase): LTA3 (111006352), LTA2 (111018660), 111020275, EMB3003 (111024776).
Alternative to steps 1-3: Pyruvate => Acetyl-CoA. Pyruvate + CoA + NAD+ <=> Acetyl-CoA + CO2 + NADH + H+ (R00209, EC 1.2.1.104). Catalysed by pyruvate dehydrogenase E1 component subunit alpha: 111019058, 111019280, 111025558; pyruvate dehydrogenase E1 component subunit beta: 111010736, MAB1; dihydrolipoyl dehydrogenase: 111009118, 111009711; pyruvate dehydrogenase E2 component (dihydrolipoyllysine-residue acetyltransferase): LTA3, LTA2, 111020275, EMB3003.
4) Enzyme N6-(dihydrolipoyl)lysine <=> Enzyme N6-(lipoyl)lysine. Enzyme N6-(dihydrolipoyl)lysine + NAD+ <=> Enzyme N6-(lipoyl)lysine + NADH + H+ (R07618, EC 1.8.1.4). Catalysed by dihydrolipoyl dehydrogenase: 111009118, 111009711.

Further reactions:
Oxaloacetate <=> (S)-Malate. (S)-Malate + NAD+ <=> Oxaloacetate + NADH + H+ (R00342, EC 1.1.1.37). Catalysed by malate dehydrogenase: C-NAD-MDH1 (111008799), 111014482; malate dehydrogenase: 111005763, MDH (111007243), 111012865.
Phosphoenolpyruvate => Pyruvate. ATP + Pyruvate <=> ADP + Phosphoenolpyruvate (R00200, EC 2.7.1.40). Catalysed by pyruvate kinase: PKP-ALPHA (111009665), 111009998, PKP-BETA1 (111011509), 111013598, 111013706, 111021251, PKP3 (111023306).
Acetyl phosphate => Acetate. Acetyl phosphate + H2O <=> Acetate + Orthophosphate (R00317, EC 3.6.1.7). Catalysed by acylphosphatase: 111013645.
Acetate <=> Acetyl adenylate. ATP + Acetate <=> Diphosphate + Acetyl adenylate (R00316, EC 6.2.1.1). Catalysed by acetyl-CoA synthetase: ACS (111016935); acetate/butyrate---CoA ligase: AAE7 (111009333).
Acetyl adenylate <=> Acetyl-CoA. Acetyl adenylate + CoA <=> AMP + Acetyl-CoA (R00236, EC 6.2.1.1). Catalysed by acetyl-CoA synthetase: ACS; acetate/butyrate---CoA ligase: AAE7.
Acetyl-CoA => Acetoacetyl-CoA. 2 Acetyl-CoA <=> CoA + Acetoacetyl-CoA (R00238, EC 2.3.1.9). Catalysed by acetyl-CoA C-acetyltransferase: ACAT2 (111007928), AACT1 (111012629).
Acetyl-CoA => (S)-Malate. (S)-Malate + CoA <=> Acetyl-CoA + H2O + Glyoxylate (R00472, EC 2.3.3.9). Catalysed by malate synthase: MLS (111008963).
(S)-Malate <=> Pyruvate. (S)-Malate + NAD+ <=> Pyruvate + CO2 + NADH + H+ (R00214, EC 1.1.1.39). Catalysed by malate dehydrogenase (decarboxylating): NAD-ME1 (111016110), NAD-ME2 (111023088).
Acetyl-CoA => Malonyl-CoA. ATP + Acetyl-CoA + HCO3- <=> ADP + Orthophosphate + Malonyl-CoA (R00742, EC 6.4.1.2). Catalysed by acetyl-CoA carboxylase, biotin carboxylase subunit: CAC2 (111017801); acetyl-CoA carboxylase carboxyl transferase subunit alpha: 111016370, CAC3 (111019420); acetyl-CoA carboxylase carboxyl transferase subunit beta: accD (36165242); acetyl-CoA carboxylase biotin carboxyl carrier protein: CAC1 (111013127), BCCP2 (111014125); acetyl-CoA carboxylase / biotin carboxylase 1: 111011862.
Acetyl-CoA => alpha-Isopropylmalate. alpha-Isopropylmalate + CoA <=> Acetyl-CoA + 3-Methyl-2-oxobutanoic acid + H2O (R01213, EC 2.3.3.13). Catalysed by 2-isopropylmalate synthase: 111012138, 111013233.
(R)-Lactate => Pyruvate. (R)-Lactate + 2 Ferricytochrome c <=> Pyruvate + 2 Ferrocytochrome c + 2 H+ (R00197, EC 1.1.2.4). Catalysed by D-lactate dehydrogenase (cytochrome): 111019345.
Oxaloacetate <=> Phosphoenolpyruvate. ATP + Oxaloacetate <=> ADP + Phosphoenolpyruvate + CO2 (R00341, EC 4.1.1.49). Catalysed by phosphoenolpyruvate carboxykinase (ATP): 111005485, 111008216, 111012464.
Phosphoenolpyruvate => Pyruvate. Nucleoside triphosphate + Pyruvate <=> NDP + Phosphoenolpyruvate (R02320, EC 2.7.1.40). Catalysed by pyruvate kinase: PKP-ALPHA, 111009998, PKP-BETA1, 111013598, 111013706, 111021251, PKP3.
(S)-Malate <=> Fumarate. (S)-Malate <=> Fumarate + H2O (R01082, EC 4.2.1.2). Catalysed by fumarate hydratase, class II: FUM1 (111022407).
(S)-Lactate <=> Pyruvate. (S)-Lactate + NAD+ <=> Pyruvate + NADH + H+ (R00703, EC 1.1.1.27). Catalysed by L-lactate dehydrogenase: 111021951.
Ethanol <=> Acetaldehyde. Ethanol + NADP+ <=> Acetaldehyde + NADPH + H+ (R00746, EC 1.1.1.2). Catalysed by alcohol dehydrogenase (NADP+): 111013569, 111013741.
Acetaldehyde <=> Acetate. Acetaldehyde + NAD+ + H2O <=> Acetate + NADH + H+ (R00710, EC 1.2.1.3). Catalysed by aldehyde dehydrogenase (NAD+): ALDH3H1 (111005072), ALDH2B4 (111007279), ALDH3F1 (111008156), 111017407, 111025564; aldehyde dehydrogenase family 7 member A1: ALDH7B4 (111021324).
Ethanol <=> Acetaldehyde. Ethanol + NAD+ <=> Acetaldehyde + NADH + H+ (R00754, EC 1.1.1.1). Catalysed by alcohol dehydrogenase: 111009049, 111024893; S-(hydroxymethyl)glutathione dehydrogenase / alcohol dehydrogenase: 111014031, 111014078, 111020255, 111020365, HOT5 (111024194); alcohol dehydrogenase class-P: 111021700, 111021701.
(R)-S-Lactoylglutathione => (R)-Lactate. (R)-S-Lactoylglutathione + H2O <=> Glutathione + (R)-Lactate (R01736, EC 3.1.2.6). Catalysed by hydroxyacylglutathione hydrolase: 111015186, GLY2 (111015942).
Methylglyoxal => (R)-Lactate. (R)-Lactate <=> Methylglyoxal + H2O (R09796, EC 4.2.1.130). Catalysed by D-lactate dehydratase: DJ1D (111013252).
(R)-S-Lactoylglutathione <=> Methylglyoxal. (R)-S-Lactoylglutathione <=> Glutathione + Methylglyoxal (R02530, EC 4.4.1.5). Catalysed by lactoylglutathione lyase: GLX1 (111010851), 111012317, 111012318, 111014505, 111019033, 111020459, 111024242.

Compounds on the reference map, across all species:
Pyruvate; Acetyl-CoA; Acetate; Oxaloacetate; Succinate; Formate; Thiamin diphosphate; Phosphoenolpyruvate; Malonyl-CoA; Acetaldehyde; Fumarate; (S)-Malate; (S)-Lactate; Acetyl phosphate; (R)-Lactate; Acetoacetyl-CoA; (S)-Lactaldehyde; Ethanol; Methylglyoxal; (R)-Lactaldehyde; (R)-2-Hydroxybutane-1,2,4-tricarboxylate; (R)-2-Ethylmalate; alpha-Isopropylmalate; Acetylenedicarboxylate; (R)-S-Lactoylglutathione; 2-Hydroxyethylenedicarboxylate; 2-(alpha-Hydroxyethyl)thiamine diphosphate; Acetyl adenylate; 2-Propylmalate; Enzyme N6-(lipoyl)lysine; Enzyme N6-(dihydrolipoyl)lysine; [Dihydrolipoyllysine-residue acetyltransferase] S-acetyldihydrolipoyllysine

This pathway is Pyruvate metabolism - Momordica charantia (bitter melon).
KEGG pathway mcha00620
Class: Metabolism > Carbohydrate metabolism

Modules complete in this genome:
C4-dicarboxylic acid cycle, NADP - malic enzyme type (M00172)
CAM (Crassulacean acid metabolism), dark (M00168)
Pyruvate oxidation, pyruvate => acetyl-CoA (M00307)
CAM (Crassulacean acid metabolism), light (M00169)

Related pathways:
Glycolysis / Gluconeogenesis; Citrate cycle (TCA cycle); Fatty acid biosynthesis; Alanine, aspartate and glutamate metabolism; Glycine, serine and threonine metabolism; Valine, leucine and isoleucine biosynthesis; Lysine biosynthesis; Glyoxylate and dicarboxylate metabolism; Propanoate metabolism; Butanoate metabolism; Nicotinate and nicotinamide metabolism
